Organism: Paraglaciecola polaris LMG 21857. Proteins placed by automatic annotation (unreviewed entries).

Sub-pathway: UDP-N-acetyl-alpha-D-glucosamine from N-acetyl-alpha-D-glucosamine 1-phosphate
Step 1 of 1: UDP-N-acetylglucosamine diphosphorylase (EC 2.7.7.23); glucosamine-1-phosphate N-acetyltransferase (EC 2.3.1.157). Genes: glmU (GPLA_0827, K6ZSD4)
  N-acetyl-alpha-D-glucosamine 1-phosphate + UTP + H(+) = UDP-N-acetyl-alpha-D-glucosamine + diphosphate [RHEA:13509]
  alpha-D-glucosamine 1-phosphate + acetyl-CoA = N-acetyl-alpha-D-glucosamine 1-phosphate + CoA + H(+) [RHEA:13725]

Pathway: UDP-N-acetyl-alpha-D-glucosamine biosynthesis (nucleotide-sugar biosynthesis) in Paraglaciecola polaris LMG 21857.
